Organism: Oryza sativa ssp. indica
Source: MapMan bin assignment (PLAZA 5.0)

Genes assigned to this bin (1):
- OsR498G0307064900.01

MapMan bin: RNA processing > RNA 3'-end processing > mRNA polyadenylation > Cleavage Stimulatory Factor (CstF) complex > component CstF50
Identifier: 16.3.1.3.3
Parent bin: RNA processing > RNA 3'-end processing > mRNA polyadenylation > Cleavage Stimulatory Factor (CstF) complex
